Pathway: Valine, leucine and isoleucine biosynthesis - Streptomyces olivoreticuli
KEGG pathway sov00290
Organism: Streptomyces olivoreticuli (Prokaryotes > Bacteria > Actinomycetota > Streptomyces)
Derived from the reference map by orthology, which does not show that the pathway is active here.
Class: Metabolism > Amino acid metabolism

Valine/isoleucine biosynthesis, pyruvate => valine / 2-oxobutanoate => isoleucine (module M00019, complete in this genome)
Step 1: Pyruvate => (S)-2-Acetolactate. (S)-2-Acetolactate + CO2 <=> 2 Pyruvate (R00226, EC 2.2.1.6). Catalysed by acetolactate synthase I/II/III large subunit: QZH56_08955, QZH56_34400, QZH56_35860; acetolactate synthase I/III small subunit: ilvN (QZH56_08950).
Step 2: (S)-2-Acetolactate <=> 3-Hydroxy-3-methyl-2-oxobutanoic acid (R05071, EC 1.1.1.86). Catalysed by ketol-acid reductoisomerase: ilvC (QZH56_08945).
Step 3: 3-Hydroxy-3-methyl-2-oxobutanoic acid <=> (R)-2,3-Dihydroxy-3-methylbutanoate. (R)-2,3-Dihydroxy-3-methylbutanoate + NADP+ <=> 3-Hydroxy-3-methyl-2-oxobutanoic acid + NADPH + H+ (R04440, EC 1.1.1.86). Catalysed by ketol-acid reductoisomerase: ilvC.
* Alternative to steps 2-3: (S)-2-Acetolactate => (R)-2,3-Dihydroxy-3-methylbutanoate. (R)-2,3-Dihydroxy-3-methylbutanoate + NADP+ <=> (S)-2-Acetolactate + NADPH + H+ (R04439, EC 1.1.1.86). Catalysed by ketol-acid reductoisomerase: ilvC.
Step 4: (R)-2,3-Dihydroxy-3-methylbutanoate => 3-Methyl-2-oxobutanoic acid. (R)-2,3-Dihydroxy-3-methylbutanoate <=> 3-Methyl-2-oxobutanoic acid + H2O (R04441, EC 4.2.1.9). Catalysed by dihydroxy-acid dehydratase: ilvD (QZH56_14615).
Step 5: 3-Methyl-2-oxobutanoic acid => L-Valine. L-Valine + 2-Oxoglutarate <=> 3-Methyl-2-oxobutanoic acid + L-Glutamate (R01214, EC 2.6.1.42). Catalysed by branched-chain amino acid aminotransferase: QZH56_08870, QZH56_29775.
Step 6: New starting compound: 2-Oxobutanoate => (S)-2-Aceto-2-hydroxybutanoate. Pyruvate + 2-Oxobutanoate <=> (S)-2-Aceto-2-hydroxybutanoate + CO2 (R08648, EC 2.2.1.6). Catalysed by acetolactate synthase I/II/III large subunit: QZH56_08955, QZH56_34400, QZH56_35860; acetolactate synthase I/III small subunit: ilvN.
Step 7: (S)-2-Aceto-2-hydroxybutanoate <=> (R)-3-Hydroxy-3-methyl-2-oxopentanoate (R05069, EC 1.1.1.86). Catalysed by ketol-acid reductoisomerase: ilvC.
Step 8: (R)-3-Hydroxy-3-methyl-2-oxopentanoate <=> (R)-2,3-Dihydroxy-3-methylpentanoate. (R)-2,3-Dihydroxy-3-methylpentanoate + NADP+ <=> (R)-3-Hydroxy-3-methyl-2-oxopentanoate + NADPH + H+ (R05068, EC 1.1.1.86). Catalysed by ketol-acid reductoisomerase: ilvC.
Step 9: (R)-2,3-Dihydroxy-3-methylpentanoate => (S)-3-Methyl-2-oxopentanoic acid. (R)-2,3-Dihydroxy-3-methylpentanoate <=> (S)-3-Methyl-2-oxopentanoic acid + H2O (R05070, EC 4.2.1.9). Catalysed by dihydroxy-acid dehydratase: ilvD.
Step 10: (S)-3-Methyl-2-oxopentanoic acid => L-Isoleucine. L-Isoleucine + 2-Oxoglutarate <=> (S)-3-Methyl-2-oxopentanoic acid + L-Glutamate (R02199, EC 2.6.1.42). Catalysed by branched-chain amino acid aminotransferase: QZH56_08870, QZH56_29775.

Leucine biosynthesis, 2-oxoisovalerate => 2-oxoisocaproate (module M00432, complete in this genome)
Step 1: 3-Methyl-2-oxobutanoic acid + Acetyl-CoA => alpha-Isopropylmalate. alpha-Isopropylmalate + CoA <=> Acetyl-CoA + 3-Methyl-2-oxobutanoic acid + H2O (R01213, EC 2.3.3.13). Catalysed by 2-isopropylmalate synthase: cimA (QZH56_08860), leuA (QZH56_24895), QZH56_33550.
Step 2: alpha-Isopropylmalate <=> (2R,3S)-3-Isopropylmalate. alpha-Isopropylmalate <=> 2-Isopropylmaleate + H2O (R03968, EC 4.2.1.33). Catalysed by 3-isopropylmalate/(R)-2-methylmalate dehydratase large subunit: leuC (QZH56_08725), QZH56_33560, QZH56_33580; 3-isopropylmalate/(R)-2-methylmalate dehydratase small subunit: leuD (QZH56_08720), QZH56_33555, QZH56_33565. Then: (2R,3S)-3-Isopropylmalate <=> 2-Isopropylmaleate + H2O (R04001, EC 4.2.1.33). Catalysed by 3-isopropylmalate/(R)-2-methylmalate dehydratase large subunit: leuC, QZH56_33560, QZH56_33580; 3-isopropylmalate/(R)-2-methylmalate dehydratase small subunit: leuD, QZH56_33555, QZH56_33565.
Step 3: (2R,3S)-3-Isopropylmalate => 4-Methyl-2-oxopentanoate. (2R,3S)-3-Isopropylmalate + NAD+ <=> (2S)-2-Isopropyl-3-oxosuccinate + NADH + H+ (R04426, EC 1.1.1.85). Catalysed by 3-isopropylmalate dehydrogenase: QZH56_08875. Then: 4-Methyl-2-oxopentanoate + CO2 <=> (2S)-2-Isopropyl-3-oxosuccinate (R01652). Non-enzymatic.

Isoleucine biosynthesis, pyruvate => 2-oxobutanoate (module M00535, partly present)
Step 1: Pyruvate => (R)-2-Methylmalate. Reaction R07399. No gene is listed for this step.
Step 2: (R)-2-Methylmalate => 2-Methylmaleate. (R)-2-Methylmalate <=> 2-Methylmaleate + H2O (R03896, EC 4.2.1.35). Catalysed by 3-isopropylmalate/(R)-2-methylmalate dehydratase large subunit: leuC, QZH56_33560, QZH56_33580; 3-isopropylmalate/(R)-2-methylmalate dehydratase small subunit: leuD, QZH56_33555, QZH56_33565.
Step 3: 2-Methylmaleate => D-erythro-3-Methylmalate. 2-Methylmaleate + H2O <=> D-erythro-3-Methylmalate (R03898, EC 4.2.1.35). Catalysed by 3-isopropylmalate/(R)-2-methylmalate dehydratase large subunit: leuC, QZH56_33560, QZH56_33580; 3-isopropylmalate/(R)-2-methylmalate dehydratase small subunit: leuD, QZH56_33555, QZH56_33565.
Step 4: D-erythro-3-Methylmalate => 2-Oxobutanoate. 2-Oxobutanoate + CO2 + NADH + H+ <=> D-erythro-3-Methylmalate + NAD+ (R00994, EC 1.1.1.85). Catalysed by 3-isopropylmalate dehydrogenase: QZH56_08875.

Further reactions
* L-Threonine => 2-Oxobutanoate. L-Threonine <=> 2-Oxobutanoate + Ammonia (R00996, EC 4.3.1.19). Catalysed by threonine dehydratase: ilvA (QZH56_11675), QZH56_33845.
* 3-Methyl-2-oxobutanoic acid <=> L-Valine. L-Valine + Pyruvate <=> 3-Methyl-2-oxobutanoic acid + L-Alanine (R01215, EC 2.6.1.66). Catalysed by alanine-synthesizing transaminase: QZH56_11570.
* L-Leucine <=> 4-Methyl-2-oxopentanoate. L-Leucine + 2-Oxoglutarate <=> 4-Methyl-2-oxopentanoate + L-Glutamate (R01090, EC 2.6.1.42). Catalysed by branched-chain amino acid aminotransferase: QZH56_08870, QZH56_29775.

Modules complete in this genome
* Valine/isoleucine biosynthesis, pyruvate => valine / 2-oxobutanoate => isoleucine (M00019)
* Isoleucine biosynthesis, threonine => 2-oxobutanoate => isoleucine (M00570)
* Leucine biosynthesis, 2-oxoisovalerate => 2-oxoisocaproate (M00432)
